Pyrimidine degradation in Ignavigranum ruoffiae CPL 242382-20

Genome GCF_023195815.2 (Bacilli); 3 of 7 orthologous groups present.

- RidA, Enamine deaminase RidA (COG0251; EC 3.5.99.10): M0R79_RS06330 (WP_092570464.1, 125 aa)
- NfnB, Malonic semialdehyde reductase (COG0778; EC 1.1.1.298): M0R79_RS07110 (WP_248415848.1, 218 aa), M0R79_RS08490 (WP_248417069.1, 257 aa)
- UraA, Xanthine/uracil permease (COG2233): M0R79_RS00460 (WP_248416873.1, 429 aa), M0R79_RS07705 (WP_092571311.1, 436 aa)
Not found in this genome: SsuD (COG2141), PncA (COG1335), YdfG (COG4221), RutF (COG1853)
